# Vesicle trafficking > post-Golgi trafficking > vesicle tethering > HOPS/CORVET tethering complexes > component VPS18

Organism: Brassica rapa
Source: MapMan bin assignment (PLAZA 5.0)

Genes assigned to this bin (2):
- BraA06t24102Z
- BraA08t35204Z

Identifier: 22.3.4.9.3
Parent bin: Vesicle trafficking > post-Golgi trafficking > vesicle tethering > HOPS/CORVET tethering complexes
